Path2Models BMID000000142843: D-Glutamine and D-glutamate metabolism
Organism: Burkholderia multivorans (strain ATCC 17616 / 249)
7 reactions and 26 genes.
The model assigns no subsystems; reactions are grouped by the KEGG pathway of their KEGG reaction, so a group may be only a fragment of its pathway. Arrows are two-way because the pipeline did not curate directions.

reaction | equation | compartment | EC | gene rule | PMID
MNXR32746_i: L-Glutamine amidohydrolase | H2O + L-glutamine zwitterion <=> NH4(+) + L-glutamate | intracellular | 1.4.1.13, 1.4.7.1, 3.5.1.2, 3.5.1.38, 4.3.3.6, 6.3.5.4, 6.3.5.5 | BMULJ_04841 or BMULJ_00244 or BMULJ_02133 or BMULJ_02149 or BMULJ_04797 or MetaCyc_GIYO_5908_MONOMER or MetaCyc_GIYO_4762_MONOMER or MetaCyc_GIYO_4838_MONOMER or MetaCyc_GIYO_551_MONOMER or MetaCyc_GIYO_1213_MONOMER or MetaCyc_GIYO_1215_MONOMER or MetaCyc_GIYO_2946_MONOMER or MetaCyc_GIYO_2947_MONOMER or MetaCyc_GIYO_6143_MONOMER | -
MNXR32818_i: L-glutamate:NAD+ oxidoreductase (deaminating) | H2O + NAD(+) + L-glutamate <=> H(+) + NADH(2-) + NH4(+) + 2-oxoglutarate | intracellular | 1.4.1.2, 1.4.1.3, 1.4.1.4 | BMULJ_04494 or BMULJ_00522 or BMULJ_02948 or BMULJ_06148 or MetaCyc_GIYO_4491_MONOMER | -
MNXR33333_i: L-Glutamate:NADP+ oxidoreductase (deaminating) | H2O + NADP(+) + L-glutamate <=> H(+) + NH4(+) + 2-oxoglutarate + NADPH | intracellular | 1.4.1.13, 1.4.1.2, 1.4.1.3, 1.4.1.4 | BMULJ_00522 or BMULJ_02948 or BMULJ_04494 or BMULJ_06148 or MetaCyc_GIYO_4491_MONOMER or MetaCyc_GIYO_522_MONOMER or MetaCyc_GIYO_551_MONOMER or MetaCyc_GIYO_2946_MONOMER or MetaCyc_GIYO_6143_MONOMER | -
MNXR6613_i: D-Glutamine amidohydrolase | NH4(+) + D-glutamate <=> D-glutamine + H2O | intracellular | 3.5.1.2, 3.5.1.35, 3.5.1.38 | BMULJ_04841 | -
MNXR31606_i: glutamate racemase | L-glutamate <=> D-glutamate | intracellular | 5.1.1.3 | BMULJ_02178 or MetaCyc_GIYO_2176_MONOMER | -
MNXR5205_i: UDP-N-acetylmuramoyl-L-alanine:D-glutamate ligase(ADP-forming) | H(+) + ADP + phosphate + UDP-N-acetylmuramoyl-L-alanyl-D-glutamate(4-) <=> UDP-N-acetylmuramoyl-L-alaninate(3-) + ATP + D-glutamate | intracellular | 6.3.2.9 | BMULJ_00400 or MetaCyc_GIYO_400_MONOMER | -
MNXR55986_i: UDP-N-acetylmuramate:L-alanine ligase (ADP-forming) | H(+) + UDP-N-acetylmuramoyl-L-alaninate(3-) + ADP + phosphate <=> ATP + L-alanine zwitterion + UDP-N-acetyl-alpha-D-muramate | intracellular | 6.3.2.8 | BMULJ_00403 or MetaCyc_GIYO_403_MONOMER | -

Genes: BMULJ_04494, BMULJ_00522, BMULJ_02948, BMULJ_06148, MetaCyc_GIYO_4491_MONOMER, MetaCyc_GIYO_522_MONOMER, MetaCyc_GIYO_551_MONOMER, MetaCyc_GIYO_2946_MONOMER, MetaCyc_GIYO_6143_MONOMER, BMULJ_04841, BMULJ_00244, BMULJ_02133, BMULJ_02149, BMULJ_04797, MetaCyc_GIYO_5908_MONOMER, MetaCyc_GIYO_4762_MONOMER, MetaCyc_GIYO_4838_MONOMER, MetaCyc_GIYO_1213_MONOMER, MetaCyc_GIYO_1215_MONOMER, MetaCyc_GIYO_2947_MONOMER, BMULJ_00403, MetaCyc_GIYO_403_MONOMER, BMULJ_00400, MetaCyc_GIYO_400_MONOMER, BMULJ_02178, MetaCyc_GIYO_2176_MONOMER